Photobacterium_phosphoreum_S49_bc44_testmultiplegenomes (TheMEMOLab/SalmonMicrobialGenomeAtlas_SMGA): Galactose metabolism
Organism: Photobacterium phosphoreum
8 reactions and 15 genes.
The model file names no subsystems; reactions are grouped by the subsystem or pathway that their identifiers have in BiGG, VMH, KEGG or MetaCyc, so a group may be only a fragment of its pathway.

1. UDP glucose 4 epimerase, EC 5.1.3.2
   UDPglucose ⇌ UDPgalactose  (cytosol)
   Genes: Photobacterium_phosphoreum_S49_bc44__testmultiplegenomes.RAST.CDS.3773 or Photobacterium_phosphoreum_S49_bc44__testmultiplegenomes.RAST.CDS.3387

2. UDP glucose alpha D galactose 1 phosphate uridylyltransferase, EC 2.7.7.12
   UDPglucose + Alpha-D-Galactose 1-phosphate ⇌ D-Glucose 1-phosphate + UDPgalactose  (cytosol)
   Genes: Photobacterium_phosphoreum_S49_bc44__testmultiplegenomes.RAST.CDS.3304

3. ATP D galactose 1 phosphotransferase, EC 2.7.1.6
   ATP + D-Galactose → H+ + ADP + Alpha-D-Galactose 1-phosphate  (cytosol)
   Genes: Photobacterium_phosphoreum_S49_bc44__testmultiplegenomes.RAST.CDS.3305 or Photobacterium_phosphoreum_S49_bc44__testmultiplegenomes.RAST.CDS.3306

4. UTP alpha D galactose 1 phosphate uridylyltransferase, EC 2.7.7.10
   UTP + Alpha-D-Galactose 1-phosphate → Diphosphate + UDPgalactose  (cytosol)
   Genes: Photobacterium_phosphoreum_S49_bc44__testmultiplegenomes.RAST.CDS.3304

5. ATP D tagatose 6 phosphate 1 phosphotransferase, EC 2.7.1.11, 2.7.1.144, 2.7.1.56
   ATP + D-Tagatose 6-phosphate ⇌ H+ + ADP + D-Tagatose 1,6-biphosphate  (cytosol)
   Genes: Photobacterium_phosphoreum_S49_bc44__testmultiplegenomes.RAST.CDS.2119 or Photobacterium_phosphoreum_S49_bc44__testmultiplegenomes.RAST.CDS.2120

6. D tagatose 1 6 bisphosphate D glyceraldehyde 3 phosphate lyase glycerone phosphate forming, EC 4.1.2.40
   D-Tagatose 1,6-biphosphate ⇌ Dihydroxyacetone phosphate + Glyceraldehyde 3-phosphate  (cytosol)
   Genes: (Photobacterium_phosphoreum_S49_bc44__testmultiplegenomes.RAST.CDS.3988 or Photobacterium_phosphoreum_S49_bc44__testmultiplegenomes.RAST.CDS.3987) or Photobacterium_phosphoreum_S49_bc44__testmultiplegenomes.RAST.CDS.4206

7. N acetyl D galactosamine 6 phosphate amidohydrolase, EC 3.5.1.25
   H2O + N Acetyl D galactosamine 6 phosphate C8H16NO9P ⇌ Acetate + D Galactosamine 6 phosphate C6H14NO8P  (cytosol)
   Genes: Photobacterium_phosphoreum_S49_bc44__testmultiplegenomes.RAST.CDS.4697 or Photobacterium_phosphoreum_S49_bc44__testmultiplegenomes.RAST.CDS.4213

8. Protein Npai phosphohistidine sugar Npai phosphotransferase, EC 2.7.1.69
   nprsphis + Galactitol ⇌ Galactitol 1-phosphate + phis  (cytosol)
   Genes: (Photobacterium_phosphoreum_S49_bc44__testmultiplegenomes.RAST.CDS.4113 or Photobacterium_phosphoreum_S49_bc44__testmultiplegenomes.RAST.CDS.2756) or Photobacterium_phosphoreum_S49_bc44__testmultiplegenomes.RAST.CDS.3528

Genes: Photobacterium_phosphoreum_S49_bc44__testmultiplegenomes.RAST.CDS.3773, Photobacterium_phosphoreum_S49_bc44__testmultiplegenomes.RAST.CDS.3387, Photobacterium_phosphoreum_S49_bc44__testmultiplegenomes.RAST.CDS.3304, Photobacterium_phosphoreum_S49_bc44__testmultiplegenomes.RAST.CDS.3988, Photobacterium_phosphoreum_S49_bc44__testmultiplegenomes.RAST.CDS.3987, Photobacterium_phosphoreum_S49_bc44__testmultiplegenomes.RAST.CDS.4206, Photobacterium_phosphoreum_S49_bc44__testmultiplegenomes.RAST.CDS.3305, Photobacterium_phosphoreum_S49_bc44__testmultiplegenomes.RAST.CDS.3306, Photobacterium_phosphoreum_S49_bc44__testmultiplegenomes.RAST.CDS.2119, Photobacterium_phosphoreum_S49_bc44__testmultiplegenomes.RAST.CDS.2120, Photobacterium_phosphoreum_S49_bc44__testmultiplegenomes.RAST.CDS.4697, Photobacterium_phosphoreum_S49_bc44__testmultiplegenomes.RAST.CDS.4213, Photobacterium_phosphoreum_S49_bc44__testmultiplegenomes.RAST.CDS.4113, Photobacterium_phosphoreum_S49_bc44__testmultiplegenomes.RAST.CDS.2756, Photobacterium_phosphoreum_S49_bc44__testmultiplegenomes.RAST.CDS.3528